A KEGG organism pathway
Organism: Aspergillus oryzae (Eukaryotes > Fungi > Ascomycetes > Eurotiomycetes)
Projected from a reference pathway through KEGG orthologs, so not all of it need apply to this organism.

Reactions
L-Tryptophan => Tryptamine. L-Tryptophan <=> Tryptamine + CO2 (R00685, EC 4.1.1.105, 4.1.1.28). Catalysed by aromatic-L-amino-acid/L-tryptophan decarboxylase: unnamed protein product (AO090038000057).
L-Tryptophan => 4-(3-Methylbut-2-enyl)-L-tryptophan. Dimethylallyl diphosphate + L-Tryptophan <=> Diphosphate + 4-(3-Methylbut-2-enyl)-L-tryptophan (R01657, EC 2.5.1.34). Catalysed by tryptophan 4-dimethylallyltransferase: unnamed protein product (AO090005001079).

Name of this pathway: Indole alkaloid biosynthesis - Aspergillus oryzae
KEGG pathway aor00901
Class: Metabolism > Biosynthesis of other secondary metabolites
